# Endocytosis - Candida albicans
KEGG pathway cal04144
Organism: Candida albicans (Eukaryotes > Fungi > Ascomycetes > Pichiomycetes)
The steps and any description are KEGG's general ones. This genome's genes are matched to them by orthology.
Class: Cellular Processes > Transport and catabolism

Endocytosis is a mechanism for cells to remove ligands, nutrients, and plasma membrane (PM) proteins, and lipids from the cell surface, bringing them into the cell interior. Transmembrane proteins entering through clathrin-dependent endocytosis (CDE) have sequences in their cytoplasmic domains that bind to the APs (adaptor-related protein complexes) and enable their rapid removal from the PM. In addition to APs and clathrin, there are numerous accessory proteins including dynamin. Depending on the various proteins that enter the endosome membrane, these cargoes are sorted to distinct destinations. Some cargoes, such as nutrient receptors, are recycled back to the PM. Ubiquitylated membrane proteins, such as activated growth-factor receptors, are sorted into intraluminal vesicles and eventually end up in the lysosome lumen via multivesicular endosomes (MVEs). There are distinct mechanisms of clathrin-independent endocytosis (CIE) depending upon the cargo and the cell type.

Interactions and regulation (reference wiring, genes placed by orthology)
* Key: -> activation, -| inhibition, => induced expression, =| repressed expression, --- binding, -+- dissociation, ..> indirect effect, -/- lost interaction, ... state change.
* CaO19.5618 --- PEP7
* CTA1 --- VPS4
* VPS4 --- CaO19.5275
* CaO19.746 --- SNF7
* SNF7 --- RIM20
* CaO19.4307 --- the complex of VPS4 + CaO19.5275; VPS2
* VPS27 --- HSE1

Genes
* ARF3 (CAALFM_C301470WA): Arf3p [K07941]
* MSS4 (CAALFM_C301160WA): 1-phosphatidylinositol-4-phosphate 5-kinase [K00889; EC 2.7.1.68]
* PLD1 (CAALFM_C111590WA): phospholipase D [K01115; EC 3.1.4.4]
* CHC1 (CAALFM_C602120WA): clathrin heavy chain [K04646]
* CaO19.2786 (CAALFM_C107590CA): hypothetical protein [K11824]
* CaO19.7212 (CAALFM_C114040WA): hypothetical protein [K11825]
* APM4 (CAALFM_C207880WA): Apm4p [K11826]
* CaO19.1136 (CAALFM_C111800CA): hypothetical protein [K11827]
* CaO19.4742 (CAALFM_C108840WA): hypothetical protein [K12562]
* RVS167 (CAALFM_C604040CA): amphiphysin [K12562]
* CaO19.1444 (CAALFM_C201390WA): epsin [K12471]
* ENT3 (CAALFM_C202340CA): Ent3p [K12471]
* CTA3 (CAALFM_C111540CA): Cta3p [K12472]
* RSP5 (CAALFM_C208500WA): NEDD4 family E3 ubiquitin-protein ligase [K10591; EC 2.3.2.26]
* WAL1 (CAALFM_CR09650WA): actin-binding protein [K23612]
* ARP2 (CAALFM_CR08950WA): actin-related protein 2 [K17260]
* ARP3 (CAALFM_C207320WA): actin-related protein 3 [K18584]
* ARC40 (CAALFM_CR06180WA): Arc40p [K05757]
* ARC35 (CAALFM_C106080CA): Arc35p [K05758]
* ARC18 (CAALFM_C601140CA): Arc18p [K05756]
* ARC19 (CAALFM_CR01040CA): Arc19p [K05755]
* ARC15 (CAALFM_CR07210WA): Arc15p [K05754]
* SSA2 (CAALFM_C104300CA): Hsp70 family chaperone [K03283]
* HSP70 (CAALFM_C113480WA): Hsp70 family chaperone [K03283]
* SSB1 (CAALFM_CR08090WA): Hsp70 family ATPase [K03283]
* CaO19.3235 (CAALFM_CR01180WA): hypothetical protein [K10364]
* CaO19.4597 (CAALFM_C401950WA): F-actin-capping protein subunit beta [K10365]
* CaO19.6076 (CAALFM_C100320WA): retromer subunit [K18467]
* PEP8 (CAALFM_C303880CA): retromer subunit [K18466]
* VPS35 (CAALFM_C205650WA): retromer subunit [K18468]
* CaO19.5114 (CAALFM_C108340CA): hypothetical protein [K17918]
* DOA4 (CAALFM_C114000CA): ubiquitin-specific protease [K11839; EC 3.4.19.12]
* YPT7 (CAALFM_C102870WA): Ypt7p [K07897; EC 3.6.5.2]
* YPT72 (CAALFM_C206910WA): Rab family GTPase [K07897; EC 3.6.5.2]
* VPS27 (CAALFM_C100750CA): ESCRT-0 subunit protein [K12182]
* HSE1 (CAALFM_CR01210CA): ESCRT-0 subunit protein [K04705]
* VPS23 (CAALFM_C110760WA): ubiquitin-binding ESCRT-I subunit protein [K12183]
* VPS28 (CAALFM_C208940CA): ESCRT-I subunit protein [K12184]
* VPS22 (CAALFM_C501620CA): ESCRT-II subunit protein [K12188]
* VPS36 (CAALFM_C204250WA): ESCRT-II subunit protein [K12190]
* CaO19.3942 (CAALFM_C504580CA): ESCRT-II subunit protein [K12189]
* VPS20 (CAALFM_C203310CA): ESCRT-III subunit protein [K12195]
* SNF7 (CAALFM_C100650CA): ESCRT-III subunit protein [K12194]
* VPS24 (CAALFM_C200930CA): ESCRT-III subunit protein [K12193]
* VPS2 (CAALFM_C500440CA): ESCRT-III subunit protein [K12191]
* CaO19.746 (CAALFM_C405160CA): hypothetical protein [K15053]
* VPS4 (CAALFM_C503090WA): AAA family ATPase [K12196]
* CaO19.5275 (CAALFM_C111920WA): hypothetical protein [K12199]
* CaO19.4307 (CAALFM_C502830WA): hypothetical protein [K12197]
* CTA1 (CAALFM_C601830WA): Cta1p [K12198]
* IST1 (CAALFM_C300540CA): Ist1p [K19476]
* RIM20 (CAALFM_C109380WA): Rim20p [K12200]
* CaO19.2867 (CAALFM_C406650WA): sorting nexin 1 [K17917]
* RHO1 (CAALFM_CR02860WA): Rho family GTPase [K04513]
* YPT52 (CAALFM_C114100WA): Rab family GTPase [K07888, K07889]
* PEP7 (CAALFM_C400350WA): Pep7p [K12481]
* CaO19.5618 (CAALFM_C603300CA): hypothetical protein [K12479]
* SNX4 (CAALFM_C201350CA): Snx4p [K17919]
* SEC4 (CAALFM_CR01750CA): Rab family GTPase [K07901]
* YPT31 (CAALFM_CR07520CA): Rab family GTPase [K07905]
* KIP4 (CAALFM_C112010CA): Kip4p [K10396; EC 5.6.1.3]
* CDC42 (CAALFM_C108450CA): Rho family GTPase [K04393]
* AGE2 (CAALFM_C209580WA): Age2p [K12486]
* CaO19.6393 (CAALFM_CR08290WA): hypothetical protein [K12486]
* AGE1 (CAALFM_C103480CA): Age1p [K12488]
* AGE3 (CAALFM_C102260CA): Age3p [K12492]
* GLO3 (CAALFM_C300240CA): ADP-ribosylation factor GTPase-activating protein [K12493]
* SEC7 (CAALFM_C304820CA): Arf family guanine nucleotide exchange factor [K18442]
* GEA2 (CAALFM_C301390CA): Arf family guanine nucleotide exchange factor [K18443]
* ARF2 (CAALFM_C304950WA): Arf family GTPase [K07937]
* ARF1 (CAALFM_CR08700CA): Arf1p [K07937]
